# DNA replication - Microbacterium sufflavum
KEGG pathway msuf03030
Organism: Microbacterium sufflavum (Prokaryotes > Bacteria > Actinomycetota > Microbacterium)
Projected from a reference pathway through KEGG orthologs, so not all of it need apply to this organism.
Only part of this genome's gene assignments is listed here.
Class: Genetic Information Processing > Replication and repair

[Genes]
* ligA (KV394_13285): DNA ligase (NAD+) [K01972; EC 6.5.1.2]
* dnaB (KV394_04770): replicative DNA helicase [K02314; EC 5.6.2.3]
* dnaG (KV394_14825): DNA primase [K02316; EC 2.7.7.101]
* polA (KV394_13730): DNA polymerase I [K02335; EC 2.7.7.7]
* dnaE (KV394_15675): DNA polymerase III subunit alpha [K02337; EC 2.7.7.7]
* dnaN (KV394_05325): DNA polymerase III subunit beta [K02338; EC 2.7.7.7]
* KV394_00475: DNA polymerase III subunit delta' [K02341; EC 2.7.7.7]
* KV394_10875: 3'-5' exonuclease [K02342; EC 2.7.7.7]
